Lipopolysaccharide biosynthesis - Klebsiella quasipneumoniae
KEGG pathway kqu00540
Organism: Klebsiella quasipneumoniae (Prokaryotes > Bacteria > Enterobacteria > Klebsiella)
Genes are placed on KEGG's reference pathway by orthology. The organism may not use every step.
Class: Metabolism > Glycan biosynthesis and metabolism

[KDO2-lipid A biosynthesis, Raetz pathway, LpxL-LpxM type (module M00060, complete in this genome)]
Step 1: UDP-N-acetyl-alpha-D-glucosamine => UDP-3-O-(3-hydroxytetradecanoyl)-N-acetylglucosamine. (3R)-3-Hydroxytetradecanoyl-[acyl-carrier protein] + UDP-N-acetyl-alpha-D-glucosamine <=> Acyl-carrier protein + UDP-3-O-(3-hydroxytetradecanoyl)-N-acetylglucosamine (R04567, EC 2.3.1.129). Catalysed by UDP-N-acetylglucosamine acyltransferase: AVR78_09220.
Step 2: UDP-3-O-(3-hydroxytetradecanoyl)-N-acetylglucosamine => UDP-3-O-(3-hydroxytetradecanoyl)-D-glucosamine. UDP-3-O-(3-hydroxytetradecanoyl)-N-acetylglucosamine + H2O <=> UDP-3-O-(3-hydroxytetradecanoyl)-D-glucosamine + Acetate (R04587, EC 3.5.1.108). Catalysed by UDP-3-O-[3-hydroxymyristoyl] N-acetylglucosamine deacetylase: AVR78_08715.
Step 3: UDP-3-O-(3-hydroxytetradecanoyl)-D-glucosamine => UDP-2,3-bis(3-hydroxytetradecanoyl)glucosamine. UDP-3-O-(3-hydroxytetradecanoyl)-D-glucosamine + (3R)-3-Hydroxytetradecanoyl-[acyl-carrier protein] <=> UDP-2,3-bis(3-hydroxytetradecanoyl)glucosamine + Acyl-carrier protein (R04550, EC 2.3.1.191). Catalysed by UDP-3-O-[3-hydroxymyristoyl] glucosamine N-acyltransferase: AVR78_09210.
Step 4: UDP-2,3-bis(3-hydroxytetradecanoyl)glucosamine => Lipid X. UDP-2,3-bis(3-hydroxytetradecanoyl)glucosamine + H2O <=> UMP + Lipid X (R04549, EC 3.6.1.54). Catalysed by UDP-2,3-diacylglucosamine hydrolase: AVR78_10800.
Step 5: UDP-2,3-bis(3-hydroxytetradecanoyl)glucosamine + Lipid X => Lipid A disaccharide. UDP-2,3-bis(3-hydroxytetradecanoyl)glucosamine + Lipid X <=> UDP + Lipid A disaccharide (R04606, EC 2.4.1.182). Catalysed by lipid-A-disaccharide synthase: AVR78_09225.
Step 6: Lipid A disaccharide => 2,3,2'3'-Tetrakis(3-hydroxytetradecanoyl)-D-glucosaminyl-1,6-beta-D-glucosamine 1,4'-bisphosphate. ATP + Lipid A disaccharide <=> ADP + 2,3,2'3'-Tetrakis(3-hydroxytetradecanoyl)-D-glucosaminyl-1,6-beta-D-glucosamine 1,4'-bisphosphate (R04657, EC 2.7.1.130). Catalysed by tetraacyldisaccharide 4'-kinase: AVR78_13535.
Step 7: 2,3,2'3'-Tetrakis(3-hydroxytetradecanoyl)-D-glucosaminyl-1,6-beta-D-glucosamine 1,4'-bisphosphate => 3-Deoxy-D-manno-octulosonyl-lipid IV(A). 2,3,2'3'-Tetrakis(3-hydroxytetradecanoyl)-D-glucosaminyl-1,6-beta-D-glucosamine 1,4'-bisphosphate + CMP-3-deoxy-D-manno-octulosonate <=> 3-Deoxy-D-manno-octulosonyl-lipid IV(A) + CMP (R04658, EC 2.4.99.12). Catalysed by 3-deoxy-D-manno-octulosonic-acid transferase: AVR78_03780.
Step 8: 3-Deoxy-D-manno-octulosonyl-lipid IV(A) => KDO2-lipid IVA. 3-Deoxy-D-manno-octulosonyl-lipid IV(A) + CMP-3-deoxy-D-manno-octulosonate <=> KDO2-lipid IVA + CMP (R05074, EC 2.4.99.13). Catalysed by 3-deoxy-D-manno-octulosonic-acid transferase: AVR78_03780.
Step 9: KDO2-lipid IVA => Lauroyl-KDO2-lipid IV(A). Dodecanoyl-[acyl-carrier protein] + KDO2-lipid IVA <=> Lauroyl-KDO2-lipid IV(A) + Acyl-carrier protein (R05146, EC 2.3.1.241). Catalysed by Kdo2-lipid IVA lauroyltransferase/acyltransferase: AVR78_14380, AVR78_10985.
Step 10: Lauroyl-KDO2-lipid IV(A) => KDO2-lipid A. Tetradecanoyl-[acp] + Lauroyl-KDO2-lipid IV(A) <=> KDO2-lipid A + Acyl-carrier protein (R05075, EC 2.3.1.243). Catalysed by lauroyl-Kdo2-lipid IVA myristoyltransferase: AVR78_20975.

[Further reactions]
  1-Dephospho-KDO2-lipid A => 1-PEtN-KDO2-lipid A. Phosphatidylethanolamine + 1-Dephospho-KDO2-lipid A <=> Diacylglycerol + 1-PEtN-KDO2-lipid A (R12202, EC 2.7.8.43). Catalysed by lipid A ethanolaminephosphotransferase: AVR78_12750.
  Undecaprenyl phosphate alpha-L-Ara4N + 2,3,2'3'-Tetrakis(3-hydroxytetradecanoyl)-D-glucosaminyl-1,6-beta-D-glucosamine 1,4'-bisphosphate => Lipid IIA. Undecaprenyl phosphate alpha-L-Ara4N + 2,3,2'3'-Tetrakis(3-hydroxytetradecanoyl)-D-glucosaminyl-1,6-beta-D-glucosamine 1,4'-bisphosphate <=> Lipid IIA + di-trans,poly-cis-Undecaprenyl phosphate (R09773, EC 2.4.2.43). Catalysed by 4-amino-4-deoxy-L-arabinose transferase: AVR78_03055.
  Lipid IIA => Lipid IIB. Palmitoylphosphatidylcholine + Lipid IIA <=> 2-Acyl-sn-glycero-3-phosphocholine + Lipid IIB (R12206, EC 2.3.1.251). Catalysed by lipid IVA palmitoyltransferase: AVR78_11950.
  2,3,2'3'-Tetrakis(3-hydroxytetradecanoyl)-D-glucosaminyl-1,6-beta-D-glucosamine 1,4'-bisphosphate => Lipid IVB. Palmitoylphosphatidylcholine + 2,3,2'3'-Tetrakis(3-hydroxytetradecanoyl)-D-glucosaminyl-1,6-beta-D-glucosamine 1,4'-bisphosphate <=> 2-Acyl-sn-glycero-3-phosphocholine + Lipid IVB (R12187, EC 2.3.1.251). Catalysed by lipid IVA palmitoyltransferase: AVR78_11950.
  Undecaprenyl phosphate alpha-L-Ara4N + Lipid IVB => Lipid IIB. Undecaprenyl phosphate alpha-L-Ara4N + Lipid IVB <=> Lipid IIB + di-trans,poly-cis-Undecaprenyl phosphate (R12207, EC 2.4.2.43). Catalysed by 4-amino-4-deoxy-L-arabinose transferase: AVR78_03055.
  Deacyl-lipid IVA => Deacyl-lipid IVB. Palmitoylphosphatidylcholine + Deacyl-lipid IVA <=> 2-Acyl-sn-glycero-3-phosphocholine + Deacyl-lipid IVB (R12200, EC 2.3.1.251). Catalysed by lipid IVA palmitoyltransferase: AVR78_11950.
  KDO2-lipid IVA => (9Z)-Hexadec-9-enoyl-KDO2-lipid IV(A). Hexadecenoyl-[acyl-carrier protein] + KDO2-lipid IVA <=> (9Z)-Hexadec-9-enoyl-KDO2-lipid IV(A) + Acyl-carrier protein (R10906, EC 2.3.1.242). Catalysed by KDO2-lipid IV(A) palmitoleoyltransferase: AVR78_15160.
  (9Z)-Hexadec-9-enoyl-KDO2-lipid IV(A) => Palmitoleoyl-myristoyl-KDO2-lipid A. Tetradecanoyl-[acp] + (9Z)-Hexadec-9-enoyl-KDO2-lipid IV(A) <=> Palmitoleoyl-myristoyl-KDO2-lipid A + Acyl-carrier protein (R12197, EC 2.3.1.243). Catalysed by lauroyl-Kdo2-lipid IVA myristoyltransferase: AVR78_20975.
  Undecaprenyl phosphate alpha-L-Ara4N + KDO2-lipid A => alpha-Kdo-(2->4)-alpha-Kdo-(2->6)-[4-P-L-Ara4N]-lipid A. KDO2-lipid A + Undecaprenyl phosphate alpha-L-Ara4N <=> alpha-Kdo-(2->4)-alpha-Kdo-(2->6)-[4-P-L-Ara4N]-lipid A + di-trans,poly-cis-Undecaprenyl phosphate (R09781, EC 2.4.2.43). Catalysed by 4-amino-4-deoxy-L-arabinose transferase: AVR78_03055.
  KDO2-lipid A => KDO2-lipid A 1-diphosphate. di-trans,poly-cis-Undecaprenyl diphosphate + KDO2-lipid A <=> di-trans,poly-cis-Undecaprenyl phosphate + KDO2-lipid A 1-diphosphate (R11186, EC 2.7.4.29). Catalysed by Kdo2-lipid A phosphotransferase: AVR78_22305.
  KDO2-lipid A => PEtN-KDO2-lipid A. Phosphatidylethanolamine + KDO2-lipid A <=> 1,2-Diacyl-sn-glycerol + PEtN-KDO2-lipid A (R11204, EC 2.7.8.42). Catalysed by KDO II ethanolaminephosphotransferase: AVR78_03420.
  KDO2-lipid A => KDO2-lipid A 1-(2-aminoethyl diphosphate). Phosphatidylethanolamine + KDO2-lipid A <=> Diacylglycerol + KDO2-lipid A 1-(2-aminoethyl diphosphate) (R11555, EC 2.7.8.43). Catalysed by lipid A ethanolaminephosphotransferase: AVR78_12750.
  KDO2-lipid A 1-(2-aminoethyl diphosphate) => KDO2-lipid A 1,4'-bis(2-aminoethyl diphosphate). Phosphatidylethanolamine + KDO2-lipid A 1-(2-aminoethyl diphosphate) <=> Diacylglycerol + KDO2-lipid A 1,4'-bis(2-aminoethyl diphosphate) (R11557, EC 2.7.8.43). Catalysed by lipid A ethanolaminephosphotransferase: AVR78_12750.
  KDO2-lipid A => (S)-2-Hydroxymyristate-modified lipid A. KDO2-lipid A + 2-Oxoglutarate + Oxygen <=> (S)-2-Hydroxymyristate-modified lipid A + Succinate + CO2 (R12210, EC 1.14.11.-). Catalysed by beta-hydroxylase: AVR78_24750.
  KDO2-lipid A => C16-KDO2-lipid A. Palmitoylphosphatidylcholine + KDO2-lipid A <=> 2-Acyl-sn-glycero-3-phosphocholine + C16-KDO2-lipid A (R12211, EC 2.3.1.251). Catalysed by lipid IVA palmitoyltransferase: AVR78_11950.
  D-Arabinose 5-phosphate => 3-Deoxy-D-manno-octulosonate 8-phosphate. 3-Deoxy-D-manno-octulosonate 8-phosphate + Orthophosphate <=> Phosphoenolpyruvate + D-Arabinose 5-phosphate + H2O (R03254, EC 2.5.1.55). Catalysed by 2-dehydro-3-deoxyphosphooctonate aldolase (KDO 8-P synthase): AVR78_20290.
  3-Deoxy-D-manno-octulosonate 8-phosphate => 3-Deoxy-D-manno-octulosonate. 3-Deoxy-D-manno-octulosonate 8-phosphate + H2O <=> 3-Deoxy-D-manno-octulosonate + Orthophosphate (R03350, EC 3.1.3.45). Catalysed by 3-deoxy-D-manno-octulosonate 8-phosphate phosphatase (KDO 8-P phosphatase): AVR78_01895.
  3-Deoxy-D-manno-octulosonate => CMP-3-deoxy-D-manno-octulosonate. CTP + 3-Deoxy-D-manno-octulosonate <=> Diphosphate + CMP-3-deoxy-D-manno-octulosonate (R03351, EC 2.7.7.38). Catalysed by 3-deoxy-manno-octulosonate cytidylyltransferase (CMP-KDO synthetase): AVR78_13550.
  Sedoheptulose 7-phosphate <=> D-glycero-beta-D-manno-Heptose 7-phosphate (R05645, EC 5.3.1.28). Catalysed by D-sedoheptulose 7-phosphate isomerase: AVR78_09435.
  D-glycero-beta-D-manno-Heptose 7-phosphate => D-glycero-beta-D-manno-Heptose 1,7-bisphosphate. ATP + D-glycero-beta-D-manno-Heptose 7-phosphate <=> ADP + D-glycero-beta-D-manno-Heptose 1,7-bisphosphate (R05646, EC 2.7.1.167). Catalysed by D-beta-D-heptose 7-phosphate kinase / D-beta-D-heptose 1-phosphate adenosyltransferase: AVR78_01140.
  D-glycero-beta-D-manno-Heptose 1,7-bisphosphate => D-glycero-beta-D-manno-Heptose 1-phosphate. D-glycero-beta-D-manno-Heptose 1,7-bisphosphate + H2O <=> D-glycero-beta-D-manno-Heptose 1-phosphate + Orthophosphate (R05647, EC 3.1.3.82). Catalysed by D-glycero-D-manno-heptose 1,7-bisphosphate phosphatase: AVR78_09320.
  D-glycero-beta-D-manno-Heptose 1-phosphate => ADP-D-glycero-beta-D-manno-heptose. ATP + D-glycero-beta-D-manno-Heptose 1-phosphate <=> Diphosphate + ADP-D-glycero-beta-D-manno-heptose (R05644, EC 2.7.7.70). Catalysed by D-beta-D-heptose 7-phosphate kinase / D-beta-D-heptose 1-phosphate adenosyltransferase: AVR78_01140.
  ADP-D-glycero-beta-D-manno-heptose <=> ADP-L-glycero-beta-D-manno-heptose (R05176, EC 5.1.3.20). Catalysed by ADP-L-glycero-D-manno-heptose 6-epimerase: AVR78_03725.
  Sedoheptulose 7-phosphate <=> D-glycero-alpha-D-manno-Heptose 7-phosphate (R09769, EC 5.3.1.28). Catalysed by D-sedoheptulose 7-phosphate isomerase: AVR78_09435.
  D-glycero-alpha-D-manno-Heptose 1,7-bisphosphate => D-glycero-alpha-D-manno-Heptose 1-phosphate. D-glycero-alpha-D-manno-Heptose 1,7-bisphosphate + H2O <=> D-glycero-alpha-D-manno-Heptose 1-phosphate + Orthophosphate (R09771, EC 3.1.3.83). Catalysed by D-glycero-D-manno-heptose 1,7-bisphosphate phosphatase: AVR78_09320.
  Octadecanoyl-[acyl-carrier protein] + H. pylori KDO2-lipid IVA <=> Stearoyl-KDO2-lipid IVA + Acyl-carrier protein (R12193, EC 2.3.1.-). Catalysed by Kdo2-lipid IVA lauroyltransferase/acyltransferase: AVR78_14380, AVR78_10985.
  D-Arabinose 5-phosphate <=> D-Ribulose 5-phosphate (R01530, EC 5.3.1.13). Catalysed by arabinose-5-phosphate isomerase: AVR78_01890.
  3-Deoxy-D-manno-octulosonyl-lipid IV(A) + CMP-3-deoxy-D-manno-octulosonate <=> Di[3-deoxy-D-manno-octulosonyl]-lipid IV(A) + CMP (R06285, EC 2.4.99.13). Catalysed by 3-deoxy-D-manno-octulosonic-acid transferase: AVR78_03780.

[Other genes on the map]
  AVR78_03735: lipopolysaccharide heptosyltransferase 1 [K02841; EC 2.4.99.23]
  AVR78_03730: ADP-heptose--LPS heptosyltransferase [K02843; EC 2.4.99.24]
  AVR78_03760: putative lipopolysaccharide heptosyltransferase III [K02849; EC 2.4.99.25]
  AVR78_03775: glycosyltransferase [K19354; EC 2.4.1.-]
  AVR78_03765: glycosyl transferase family 1 [K02844; EC 2.4.1.-]

[Modules complete in this genome]
  KDO2-lipid A biosynthesis, Raetz pathway, LpxL-LpxM type (M00060)
